FMN biosynthesis in Nocardioides dokdonensis FR1436

Class: Cofactor biosynthesis. Proteins placed by automatic annotation (unreviewed entries).

Sub-pathway: FMN from riboflavin (ATP route)
Step 1 of 1: riboflavin kinase (EC 2.7.1.26); FAD synthase (EC 2.7.7.2). Genes: ribF (I601_2613, A0A1A9GL56)
  riboflavin + ATP = FMN + ADP + H(+) [RHEA:14357]
  FMN + ATP + H(+) = FAD + diphosphate [RHEA:17237]
